Folate metabolism in Eggerthella lenta W1BHI6
Subsystem of AGORA2 Eggerthella lenta W1BHI6, a genome-scale metabolic model of Eggerthella lenta W1BHI6, version 2.01. It holds 21 reactions and 22 genes.

1. 5-Formyltetrahydrofolate:L-glutamate N-formiminotransferase (5MTHFGLUNFT)
   5-formyltetrahydrofolate(2-) + L-glutamate <-> H+ + N-Formyl-L-glutamate + 5,6,7,8-Tetrahydrofolate  (cytosol)
   Genes: Eggerthella_lenta_W1BHI6.CDS.452 or Eggerthella_lenta_W1BHI6.CDS.452_CDS

2. tetrahydrofolate NAD oxidoreductase (FOLR3), EC 1.5.1.3
   2 NAD+ + 5,6,7,8-Tetrahydrofolate <-> Folate + H+ + 2 NADH  (cytosol)
   MetaNetX MNXR14706

3. TetrahydrofolateL-glutamate gamma-ligase (ADP-forming) (FPGS_tm), EC 6.3.2.17
   ATP + L-glutamate + 5,6,7,8-Tetrahydrofolate -> ADP + H+ + phosphate + Tetrahydrofolyl-[Glu](2)  (cytosol)
   Genes: (Eggerthella_lenta_W1BHI6.CDS.1225_CDS or Eggerthella_lenta_W1BHI6.CDS.1225) and (Eggerthella_lenta_W1BHI6.CDS.1225_CDS or Eggerthella_lenta_W1BHI6.CDS.1225)
   MetaNetX MNXR82872

4. Formate-Tetrahydrofolate Ligase (FTHFL), EC 6.3.2.17
   ATP + Formate + 5,6,7,8-Tetrahydrofolate -> 10-Formyltetrahydrofolate + ADP + phosphate  (cytosol)
   Genes: Eggerthella_lenta_W1BHI6.CDS.1371_CDS or Eggerthella_lenta_W1BHI6.CDS.1371
   MetaNetX MNXR2319

5. Folylpolyglutamate Synthetase (10Fthf) (FPGS7), EC 6.3.2.17
   10-Formyltetrahydrofolate + ATP + 4 L-glutamate -> 10-formyltetrahydrofolate-[Glu](5) + ADP + 3 H2O + H+ + phosphate  (cytosol)
   Genes: (Eggerthella_lenta_W1BHI6.CDS.1225 or Eggerthella_lenta_W1BHI6.CDS.1225_CDS) and (Eggerthella_lenta_W1BHI6.CDS.1225 or Eggerthella_lenta_W1BHI6.CDS.1225_CDS)
   MetaNetX MNXR81305

6. Methenyltetrahydrofolate Cyclohydrolase (MTHFC), EC 3.5.4.9
   H2O + 5,10-Methenyltetrahydrofolate <-> 10-Formyltetrahydrofolate + H+  (cytosol)
   Genes: (Eggerthella_lenta_W1BHI6.CDS.1371 or Eggerthella_lenta_W1BHI6.CDS.1371_CDS) or ((Eggerthella_lenta_W1BHI6.CDS.1375 or Eggerthella_lenta_W1BHI6.CDS.1375_CDS) and (Eggerthella_lenta_W1BHI6.CDS.1375_CDS or Eggerthella_lenta_W1BHI6.CDS.1375))
   Rhea 23703; KEGG R01655; MetaNetX MNXR101748

7. Glutamate formiminotransferase (EC 2.1.2.5) @ Glutamate formyltransferase (GLUFORT)
   5-Formiminotetrahydrofolate + L-glutamate <-> N-Formimidoyl-L-glutamate + H+ + 5,6,7,8-Tetrahydrofolate  (cytosol)
   Genes: Eggerthella_lenta_W1BHI6.CDS.452_CDS or Eggerthella_lenta_W1BHI6.CDS.452
   MetaNetX MNXR32839

8. Glycine Cleavage System (GLYCL), EC 2.1.2.10
   Glycine + NAD+ + 5,6,7,8-Tetrahydrofolate -> CO2 + 5,10-Methylenetetrahydrofolate + NADH + Ammonium  (cytosol)
   Genes: Eggerthella_lenta_W1BHI6.CDS.2366 or Eggerthella_lenta_W1BHI6.CDS.2366_CDS
   MetaNetX MNXR83036

9. Methylenetetrahydrofolate Dehydrogenase (NADP) (MTHFD), EC 1.5.1.5
   5,10-Methylenetetrahydrofolate + NADP+ <-> 5,10-Methenyltetrahydrofolate + NADPH  (cytosol)
   Genes: (Eggerthella_lenta_W1BHI6.CDS.1375_CDS or Eggerthella_lenta_W1BHI6.CDS.1375) and (Eggerthella_lenta_W1BHI6.CDS.1375 or Eggerthella_lenta_W1BHI6.CDS.1375_CDS)
   Rhea 22815; KEGG R01220; MetaNetX MNXR101749

10. aminomethyltransferase (FOMETR)
   5-formyltetrahydrofolate(2-) + H+ <-> H2O + 5,10-Methenyltetrahydrofolate  (cytosol)
   Genes: Eggerthella_lenta_W1BHI6.CDS.2366 or Eggerthella_lenta_W1BHI6.CDS.2366_CDS
   MetaNetX MNXR2272

11. Formiminotetrahydrofolate Cyclodeaminase (Ec 4.3.1.4) (FORTHFC), EC 3.2.1.18
   5-Formiminotetrahydrofolate + 2 H+ <-> 5,10-Methenyltetrahydrofolate + Ammonium  (cytosol)
   Genes: Eggerthella_lenta_W1BHI6.CDS.1374_CDS or Eggerthella_lenta_W1BHI6.CDS.1374
   MetaNetX MNXR82885

12. rxn03005 (THFHL)
   N2-Formyl-N1-(5-phospho-D-ribosyl)glycinamide + 2 H+ + 5,6,7,8-Tetrahydrofolate <-> N1-(5-Phospho-D-ribosyl)glycinamide + H2O + 5,10-Methenyltetrahydrofolate  (cytosol)
   Genes: Eggerthella_lenta_W1BHI6.CDS.2366_CDS or Eggerthella_lenta_W1BHI6.CDS.2366

13. Meso-diaminopimelate D-dehydrogenase (DAPMDH), EC 1.4.1.16
   meso-2,6-Diaminoheptanedioate + H2O + NADP+ <-> H+ + L-2-Amino-6-oxopimelate + NADPH + Ammonium  (cytosol)
   Genes: Eggerthella_lenta_W1BHI6.CDS.777_CDS or Eggerthella_lenta_W1BHI6.CDS.777
   MetaNetX MNXR93769

14. dihydropteroate synthase (DHPS), EC 2.5.1.15
   2-Amino-4-hydroxy-6-hydroxymethyl-7,8-dihydropteridine + 4-Aminobenzoate -> Dihydropteroate + H2O  (cytosol)
   Genes: Eggerthella_lenta_W1BHI6.CDS.1342_CDS or Eggerthella_lenta_W1BHI6.CDS.1342
   MetaNetX MNXR1587

15. dihydrofolate synthase (DHFS), EC 6.3.2.12
   ATP + Dihydropteroate + L-glutamate -> ADP + 7,8-Dihydrofolate + H+ + phosphate  (cytosol)
   Genes: (Eggerthella_lenta_W1BHI6.CDS.1225_CDS or Eggerthella_lenta_W1BHI6.CDS.1225) and (Eggerthella_lenta_W1BHI6.CDS.1225 or Eggerthella_lenta_W1BHI6.CDS.1225_CDS)
   MetaNetX MNXR32670

16. dihydropteroate synthase (FOLD3), EC 2.5.1.15
   2-Amino-4-hydroxy-6-hydroxymethyl-7,8-dihydropteridine diphosphate + 4-Aminobenzoate -> Dihydropteroate + Diphosphate  (cytosol)
   Genes: Eggerthella_lenta_W1BHI6.CDS.1342_CDS or Eggerthella_lenta_W1BHI6.CDS.1342
   MetaNetX MNXR69004

17. 5-Formethyltetrahydrofolate Cyclo-Ligase (FTHFCL), EC 6.3.3.2
   5-formyltetrahydrofolate(2-) + ATP -> ADP + 5,10-Methenyltetrahydrofolate + phosphate  (cytosol)
   Genes: Eggerthella_lenta_W1BHI6.CDS.2521_CDS or Eggerthella_lenta_W1BHI6.CDS.2521
   Rhea 10491; KEGG R02301; MetaNetX MNXR99668

18. GTP 7, 8-8, 9-Dihydrolase (r0120), EC 3.5.4.16
   GTP + H2O -> Formamidopyrimidine nucleoside triphosphate  (cytosol)
   Genes: (Eggerthella_lenta_W1BHI6.CDS.2910_CDS or Eggerthella_lenta_W1BHI6.CDS.2910) or (Eggerthella_lenta_W1BHI6.CDS.1748 or Eggerthella_lenta_W1BHI6.CDS.1748_CDS)
   MetaNetX MNXR2834

19. Formamidopyrimidine Nucleoside Triphosphate 7, 8-8, 9-Dihydrolase (r0775), EC 3.5.4.16
   Formamidopyrimidine nucleoside triphosphate + H2O -> 2,5-Diaminopyrimidine nucleoside triphosphate + Formate + H+  (cytosol)
   Genes: (Eggerthella_lenta_W1BHI6.CDS.2910 or Eggerthella_lenta_W1BHI6.CDS.2910_CDS) or (Eggerthella_lenta_W1BHI6.CDS.1748 or Eggerthella_lenta_W1BHI6.CDS.1748_CDS)
   MetaNetX MNXR85297

20. GTP 7, 8-8, 9-Dihydrolase (r0777), EC 3.5.4.16
   2,5-Diaminopyrimidine nucleoside triphosphate -> 2,5-Diamino-6-(5-triphosphoryl-3,4-trihydroxy-2-oxopentyl)- amino-4-oxopyrimidine  (cytosol)
   Genes: (Eggerthella_lenta_W1BHI6.CDS.2910_CDS or Eggerthella_lenta_W1BHI6.CDS.2910) or (Eggerthella_lenta_W1BHI6.CDS.1748_CDS or Eggerthella_lenta_W1BHI6.CDS.1748)
   MetaNetX MNXR74388

21. 2-Amino-4-Hydroxy-6- (Erythro-1, 2, 3-Trihydroxypropyl) Dihydropteridine Triphosphate 7, 8-8, 9-Dihydrolase (r0708), EC 3.5.4.16
   7,8-dihydroneopterin 3-triphosphate(4-) + H2O -> 2,5-Diamino-6-(5-triphosphoryl-3,4-trihydroxy-2-oxopentyl)- amino-4-oxopyrimidine  (cytosol)
   Genes: (Eggerthella_lenta_W1BHI6.CDS.2910 or Eggerthella_lenta_W1BHI6.CDS.2910_CDS) or (Eggerthella_lenta_W1BHI6.CDS.1748_CDS or Eggerthella_lenta_W1BHI6.CDS.1748)
   MetaNetX MNXR74304

Genes: Eggerthella_lenta_W1BHI6.CDS.452, Eggerthella_lenta_W1BHI6.CDS.452_CDS, Eggerthella_lenta_W1BHI6.CDS.777_CDS, Eggerthella_lenta_W1BHI6.CDS.777, Eggerthella_lenta_W1BHI6.CDS.1225_CDS, Eggerthella_lenta_W1BHI6.CDS.1225, Eggerthella_lenta_W1BHI6.CDS.1342_CDS, Eggerthella_lenta_W1BHI6.CDS.1342, Eggerthella_lenta_W1BHI6.CDS.2366, Eggerthella_lenta_W1BHI6.CDS.2366_CDS, Eggerthella_lenta_W1BHI6.CDS.1374_CDS, Eggerthella_lenta_W1BHI6.CDS.1374, Eggerthella_lenta_W1BHI6.CDS.2521_CDS, Eggerthella_lenta_W1BHI6.CDS.2521, Eggerthella_lenta_W1BHI6.CDS.1371_CDS, Eggerthella_lenta_W1BHI6.CDS.1371, Eggerthella_lenta_W1BHI6.CDS.1375, Eggerthella_lenta_W1BHI6.CDS.1375_CDS, Eggerthella_lenta_W1BHI6.CDS.2910_CDS, Eggerthella_lenta_W1BHI6.CDS.2910, Eggerthella_lenta_W1BHI6.CDS.1748, Eggerthella_lenta_W1BHI6.CDS.1748_CDS